# Cell cycle organisation > mitosis and meiosis > meiotic recombination > meiotic double strand break processing > MRE11-RAD50-NBS1 (MRN) complex > component RAD50

Organism: Triticum turgidum
Source: MapMan bin assignment (PLAZA 5.0)

Genes assigned to this bin (5):
TRITD2Bv1G159700, TRITD2Av1G193850, TRITD5Bv1G038320, TRITD2Av1G193830, TRITD5Av1G042900

Identifier: 13.3.5.3.1.2
Parent bin: Cell cycle organisation > mitosis and meiosis > meiotic recombination > meiotic double strand break processing > MRE11-RAD50-NBS1 (MRN) complex
